p75 NTR receptor-mediated signalling

Organism: Caenorhabditis elegans
Source: Reactome R-CEL-193704; GO: neurotrophin TRK receptor signaling pathway (GO:0048011)

Inferred computationally, by protein orthology, from the curated human pathway; names of forms and residue numbers follow that pathway's proteins.

PMID: 12671646, 16939974, 16025106, 16699811

Part of: Death Receptor Signaling
Child pathways:
- Cell death signalling via NRAGE, NRIF and NADE
- p75NTR regulates axonogenesis

Participating genes (sub-pathways included) (24): C49C3.10, Y51B9A.9, ced-10, cgef-1, dnbp-1, ect-2, ephx-1, exc-5, gpa-12, itsn-1, jnk-1, kgb-1, kgb-2, osg-1, pix-1, rhgf-1, rhgf-2, rhgf-3, rho-1, sos-1, tag-77, uig-1, unc-73, vav-1